Chlorocyclohexane and chlorobenzene degradation - Azospirillum brasilense Az39
KEGG pathway abq00361
Organism: Azospirillum brasilense Az39 (Prokaryotes > Bacteria > Alphaproteobacteria > Azospirillum)
Derived from the reference map by orthology, which does not show that the pathway is active here.
Class: Metabolism > Xenobiotics biodegradation and metabolism

Reactions:
  2-Chloromaleylacetate => 2-Maleylacetate. 2-Chloromaleylacetate + NADH <=> 2-Maleylacetate + NAD+ + Cl- (R05355, EC 1.3.1.32). Catalysed by maleylacetate reductase: ABAZ39_29015.
  2,5-Dichloro-carboxymethylenebut-2-en-4-olide => 2,5-Dichloro-4-oxohex-2-enedioate. 2,5-Dichloro-carboxymethylenebut-2-en-4-olide + H2O <=> 2,5-Dichloro-4-oxohex-2-enedioate (R06835, EC 3.1.1.45). Catalysed by carboxymethylenebutenolidase: ABAZ39_08045.
  2,5-Dichloro-4-oxohex-2-enedioate => 2-Chloro-3-oxoadipate. 2,5-Dichloro-4-oxohex-2-enedioate + 2 NADH + 2 H+ <=> 2-Chloro-3-oxoadipate + Hydrochloric acid + 2 NAD+ (R06848, EC 1.3.1.32). Catalysed by maleylacetate reductase: ABAZ39_29015.
  Chloroacetic acid => Glycolate. Chloroacetic acid + H2O <=> Glycolate + Hydrochloric acid (R05287, EC 3.8.1.3). Catalysed by haloacetate dehalogenase: ABAZ39_02050.
  cis-2-Chloro-4-carboxymethylenebut-2-en-1,4-olide => 2-Chloromaleylacetate. cis-2-Chloro-4-carboxymethylenebut-2-en-1,4-olide + H2O <=> 2-Chloromaleylacetate (R05511, EC 3.1.1.45). Catalysed by carboxymethylenebutenolidase: ABAZ39_08045.
  trans-4-Carboxymethylenebut-2-en-4-olide => 2-Maleylacetate. trans-4-Carboxymethylenebut-2-en-4-olide + H2O <=> 2-Maleylacetate (R06838, EC 3.1.1.45). Catalysed by carboxymethylenebutenolidase: ABAZ39_08045.
  cis-4-Carboxymethylenebut-2-en-4-olide => 2-Maleylacetate. cis-4-Carboxymethylenebut-2-en-4-olide + H2O <=> 2-Maleylacetate (R03893, EC 3.1.1.45). Catalysed by carboxymethylenebutenolidase: ABAZ39_08045.
  Protoanemonin => cis-Acetylacrylate. Protoanemonin + H2O <=> cis-Acetylacrylate (R05510, EC 3.1.1.45). Catalysed by carboxymethylenebutenolidase: ABAZ39_08045.
  2,3,5-Trichlorodienelactone => 2,3,5-Trichloromaleylacetate. 2,3,5-Trichlorodienelactone + H2O <=> 2,3,5-Trichloromaleylacetate (R09136, EC 3.1.1.45). Catalysed by carboxymethylenebutenolidase: ABAZ39_08045.
  2,3,5-Trichloromaleylacetate => 2,4-Dichloro-3-oxoadipate. 2,3,5-Trichloromaleylacetate + 2 NADH + 2 H+ <=> 2,4-Dichloro-3-oxoadipate + 2 NAD+ + Hydrochloric acid (R09137, EC 1.3.1.32). Catalysed by maleylacetate reductase: ABAZ39_29015.
  2,3,5-Trichloromaleylacetate => 2,4-Dichloro-3-oxoadipate. 2,3,5-Trichloromaleylacetate + 2 NADPH + 2 H+ <=> 2,4-Dichloro-3-oxoadipate + 2 NADP+ + Hydrochloric acid (R09138, EC 1.3.1.32). Catalysed by maleylacetate reductase: ABAZ39_29015.

Compounds on the reference map, across all species:
CO2; Succinate; Catechol; Phenol; Glycolate; Hydroquinone; 2-Hydroxymuconate semialdehyde; Benzene; 4-Chlorophenol; 2-Maleylacetate; 4-Chlorocatechol; Pentachlorophenol; 2,4-Dichlorophenol; Benzene-1,2,4-triol; 3,5-Dichlorocatechol; Tetrachlorohydroquinone; 2-Chloro-cis,cis-muconate; 3-Chloro-cis,cis-muconate; 2,4-Dichlorophenoxyacetate; 2,4-Dichloro-cis,cis-muconate; cis-1,2-Dihydrobenzene-1,2-diol; cis-4-Carboxymethylenebut-2-en-4-olide; 2-Chloro-2,5-dihydro-5-oxofuran-2-acetate; cis-2-Chloro-4-carboxymethylenebut-2-en-1,4-olide; trans-2-Chloro-4-carboxymethylenebut-2-en-1,4-olide; 3-Chlorocatechol; 6-Chlorobenzene-1,2,4-triol; 2-Chloromaleylacetate; 1,2,4-Trichlorobenzene; gamma-Pentachlorocyclohexene; 1,3,4,6-Tetrachloro-1,4-cyclohexadiene; 2,4,5-Trichloro-2,5-cyclohexadiene-1-ol; 2,5-Dichloro-2,5-cyclohexadiene-1,4-diol; 2,5-Dichlorohydroquinone; Chlorohydroquinone; 2,5-Dichlorophenol; cis,cis-4-Hydroxymuconic semialdehyde; Chloroacetic acid; beta-1,2,3,4,5,6-Hexachlorocyclohexane; delta-3,4,5,6-Tetrachlorocyclohexene; Chlorobenzene; Lindane; 4-Chlorophenoxyacetate; 5-Chloro-2-hydroxymuconic semialdehyde; Protoanemonin; cis-Acetylacrylate; 1,4-Dichlorobenzene; 3,6-Dichloro-cis-1,2-dihydroxycyclohexa-3,5-diene; 3,6-Dichlorocatechol; 2,5-Dichloro-cis,cis-muconate; 2,6-Dichlorophenol; 2,6-Dichlorohydroquinone; 2,4,6-Trichlorophenol; 2,3,6-Trichlorohydroquinone; 2,4,5-Trichlorophenoxyacetic acid; 2,4,5-Trichlorophenol; 5-Chloro-1,2,4-trihydroxybenzene; 2-Hydroxy-1,4-benzoquinone; 5,6-Dichloro-1,3-cyclohexadiene; 3,4,6-Trichlorocatechol; 3,4,6-Trichloro-cis-1,2-dihydroxycyclohexa-3,5-diene; 2,3,5-Trichloro-cis,cis-muconate; 2,5-Dichloro-carboxymethylenebut-2-en-4-olide; 2,5-Dichloro-4-oxohex-2-enedioate; 2-Chloro-3-oxoadipate; 3-Chloro-cis-1,2-dihydroxycyclohexa-3,5-diene; trans-4-Carboxymethylenebut-2-en-4-olide; 2,4-Dichloroaniline; 4-Chloroaniline; beta-2,3,4,5,6-Pentachlorocyclohexanol; beta-2,3,5,6-Tetrachloro-1,4-cyclohexanediol; 3-Chloro-2-hydroxymuconic semialdehyde; 1,2,3,4-Tetrachlorobenzene; cis-Chlorobenzene dihydrodiol; Tetrachlorocatechol; Tetrachloro-cis,cis-muconate; 2,3,5-Trichlorodienelactone; 2,3,5-Trichloromaleylacetate; 2,4-Dichloro-3-oxoadipate; Chloranil; 2,6-Dichloro-p-benzoquinone; 2,5-Dichloro-p-benzoquinone; 5-Chloro-2-hydroxy-p-benzoquinone

Related pathways:
  Citrate cycle (TCA cycle); Benzoate degradation; Glyoxylate and dicarboxylate metabolism
